A KEGG organism pathway
Organism: Butyricimonas faecihominis (Prokaryotes > Bacteria > Bacteroidota > Butyricimonas)
Projected from a reference pathway through KEGG orthologs, so not all of it need apply to this organism.

[Reactions]
* L-Tyrosine => L-Tyrosyl-tRNA(Tyr). ATP + L-Tyrosine + tRNA(Tyr) <=> AMP + Diphosphate + L-Tyrosyl-tRNA(Tyr) (R02918, EC 6.1.1.1). Catalysed by tyrosyl-tRNA synthetase: F1611_18630.
* L-Alanine => L-Alanyl-tRNA. ATP + L-Alanine + tRNA(Ala) <=> AMP + Diphosphate + L-Alanyl-tRNA (R03038, EC 6.1.1.7). Catalysed by alanyl-tRNA synthetase: alaS (F1611_18975).
* L-Arginine => L-Arginyl-tRNA(Arg). ATP + L-Arginine + tRNA(Arg) <=> AMP + Diphosphate + L-Arginyl-tRNA(Arg) (R03646, EC 6.1.1.19). Catalysed by arginyl-tRNA synthetase: F1611_03720.
* L-Asparagine => L-Asparaginyl-tRNA(Asn). ATP + L-Asparagine + tRNA(Asn) <=> AMP + Diphosphate + L-Asparaginyl-tRNA(Asn) (R03648, EC 6.1.1.22). Catalysed by asparaginyl-tRNA synthetase: asnS (F1611_16005).
* L-Cysteine => L-Cysteinyl-tRNA(Cys). ATP + L-Cysteine + tRNA(Cys) <=> AMP + Diphosphate + L-Cysteinyl-tRNA(Cys) (R03650, EC 6.1.1.16). Catalysed by cysteinyl-tRNA synthetase: F1611_18935.
* L-Glutamine => Glutaminyl-tRNA. ATP + L-Glutamine + tRNA(Gln) <=> AMP + Diphosphate + Glutaminyl-tRNA (R03652, EC 6.1.1.18). Catalysed by glutaminyl-tRNA synthetase: F1611_01830.
* Glycine => Glycyl-tRNA(Gly). ATP + Glycine + tRNA(Gly) <=> AMP + Diphosphate + Glycyl-tRNA(Gly) (R03654, EC 6.1.1.14). Catalysed by glycyl-tRNA synthetase: F1611_14660.
* L-Histidine => L-Histidyl-tRNA(His). ATP + L-Histidine + tRNA(His) <=> AMP + Diphosphate + L-Histidyl-tRNA(His) (R03655, EC 6.1.1.21). Catalysed by histidyl-tRNA synthetase: F1611_19015.
* L-Isoleucine => L-Isoleucyl-tRNA(Ile). ATP + L-Isoleucine + tRNA(Ile) <=> AMP + Diphosphate + L-Isoleucyl-tRNA(Ile) (R03656, EC 6.1.1.5). Catalysed by isoleucyl-tRNA synthetase: F1611_14805.
* L-Leucine => L-Leucyl-tRNA. ATP + L-Leucine + tRNA(Leu) <=> AMP + Diphosphate + L-Leucyl-tRNA (R03657, EC 6.1.1.4). Catalysed by leucyl-tRNA synthetase: F1611_15750.
* L-Lysine => L-Lysyl-tRNA. ATP + L-Lysine + tRNA(Lys) <=> AMP + Diphosphate + L-Lysyl-tRNA (R03658, EC 6.1.1.6). Catalysed by lysyl-tRNA synthetase, class II: lysS (F1611_01645).
* L-Methionine => L-Methionyl-tRNA. ATP + L-Methionine + tRNA(Met) <=> AMP + Diphosphate + L-Methionyl-tRNA (R03659, EC 6.1.1.10). Catalysed by methionyl-tRNA synthetase: metG (F1611_00970).
* L-Methionyl-tRNA + 10-Formyltetrahydrofolate <=> Tetrahydrofolate + N-Formylmethionyl-tRNA (R03940, EC 2.1.2.9). Catalysed by methionyl-tRNA formyltransferase: F1611_04700.
* L-Phenylalanine => L-Phenylalanyl-tRNA(Phe). ATP + L-Phenylalanine + tRNA(Phe) <=> AMP + Diphosphate + L-Phenylalanyl-tRNA(Phe) (R03660, EC 6.1.1.20). Catalysed by phenylalanyl-tRNA synthetase alpha chain: pheS (F1611_15475); phenylalanyl-tRNA synthetase beta chain: F1611_07875.
* L-Proline => L-Prolyl-tRNA(Pro). ATP + L-Proline + tRNA(Pro) <=> AMP + Diphosphate + L-Prolyl-tRNA(Pro) (R03661, EC 6.1.1.15). Catalysed by prolyl-tRNA synthetase: F1611_07485.
* L-Serine => L-Seryl-tRNA(Ser). ATP + L-Serine + tRNA(Ser) <=> AMP + Diphosphate + L-Seryl-tRNA(Ser) (R03662, EC 6.1.1.11). Catalysed by seryl-tRNA synthetase: serS (F1611_05310).
* L-Threonine => L-Threonyl-tRNA(Thr). ATP + L-Threonine + tRNA(Thr) <=> AMP + Diphosphate + L-Threonyl-tRNA(Thr) (R03663, EC 6.1.1.3). Catalysed by threonyl-tRNA synthetase: thrS (F1611_05245).
* L-Tryptophan => L-Tryptophanyl-tRNA(Trp). ATP + L-Tryptophan + tRNA(Trp) <=> AMP + Diphosphate + L-Tryptophanyl-tRNA(Trp) (R03664, EC 6.1.1.2). Catalysed by tryptophanyl-tRNA synthetase: trpS (F1611_11760).
* L-Valine => L-Valyl-tRNA(Val). ATP + L-Valine + tRNA(Val) <=> AMP + Diphosphate + L-Valyl-tRNA(Val) (R03665, EC 6.1.1.9). Catalysed by valyl-tRNA synthetase: F1611_18950.
* L-Aspartate => L-Aspartyl-tRNA(Asp). tRNA(Asp) + L-Aspartate + ATP <=> L-Aspartyl-tRNA(Asp) + Diphosphate + AMP (R05577, EC 6.1.1.12). Catalysed by aspartyl-tRNA synthetase: aspS (F1611_18620).
* L-Glutamate => L-Glutamyl-tRNA(Glu). tRNA(Glu) + L-Glutamate + ATP <=> L-Glutamyl-tRNA(Glu) + Diphosphate + AMP (R05578, EC 6.1.1.17). Catalysed by glutamyl-tRNA synthetase: F1611_16150.
* L-Serine => L-Seryl-tRNA(Sec). ATP + L-Serine + tRNA(Sec) <=> AMP + Diphosphate + L-Seryl-tRNA(Sec) (R08218, EC 6.1.1.11). Catalysed by seryl-tRNA synthetase: serS.

[Other genes on the map]
* F1611_11045: tRNA-Ala [K14218]
* F1611_18555: tRNA-Ala [K14218]
* F1611_19075: tRNA-Ala [K14218]
* F1611_04095: tRNA-Arg [K14219]
* F1611_04620: tRNA-Arg [K14219]
* F1611_11725: tRNA-Arg [K14219]
* F1611_15845: tRNA-Arg [K14219]
* F1611_18090: tRNA-Arg [K14219]
* F1611_00205: tRNA-Asn [K14220]
* F1611_19445: tRNA-Asn [K14220]
* F1611_03995: tRNA-Asp [K14221]
* F1611_04000: tRNA-Asp [K14221]
* F1611_04005: tRNA-Asp [K14221]
* F1611_12560: tRNA-Cys [K14222]
* F1611_12685: tRNA-Cys [K14222]
* F1611_02485: tRNA-Gln [K14223]
* F1611_16320: tRNA-Gln [K14223]
* F1611_14240: tRNA-Glu [K14224]
* F1611_14245: tRNA-Glu [K14224]
* F1611_14250: tRNA-Glu [K14224]
* F1611_06885: tRNA-Gly [K14225]
* F1611_06890: tRNA-Gly [K14225]
* F1611_09865: tRNA-Gly [K14225]
* F1611_09965: tRNA-Gly [K14225]
* F1611_13905: tRNA-Gly [K14225]
* F1611_19665: tRNA-Gly [K14225]
* F1611_19765: tRNA-Gly [K14225]
* F1611_13770: tRNA-His [K14226]
* F1611_11050: tRNA-Ile [K14227]
* F1611_19070: tRNA-Ile [K14227]
* F1611_02490: tRNA-Leu [K14228]
* F1611_10695: tRNA-Leu [K14228]
* F1611_11785: tRNA-Leu [K14228]
* F1611_13910: tRNA-Leu [K14228]
* F1611_14015: tRNA-Leu [K14228]
* F1611_08995: tRNA-Lys [K14229]
* F1611_10555: tRNA-Lys [K14229]
* F1611_16680: tRNA-Lys [K14229]
* F1611_06995: tRNA-Met [K14230]
* F1611_07195: tRNA-Met [K14230]
* F1611_12085: tRNA-Ile [K14230]
* F1611_19090: tRNA-Met [K14230]
* F1611_04840: tRNA-Phe [K14231]
* F1611_11140: tRNA-Phe [K14231]
* F1611_02675: tRNA-Pro [K14232]
* F1611_15445: tRNA-Pro [K14232]
* F1611_19590: tRNA-Pro [K14232]
* F1611_02510: tRNA-Ser [K14233]
* F1611_09620: tRNA-Ser [K14233]
* F1611_11265: tRNA-Ser [K14233]
* F1611_19585: tRNA-Ser [K14233]
* F1611_08085: tRNA-Thr [K14234]
* F1611_11310: tRNA-Thr [K14234]
* F1611_11315: tRNA-Thr [K14234]
* F1611_01680: tRNA-Trp [K14235]
* F1611_19915: tRNA-Trp [K14235]
* F1611_09860: tRNA-Tyr [K14236]
* F1611_19770: tRNA-Tyr [K14236]
* F1611_12495: tRNA-Val [K14237]
* F1611_17660: tRNA-Val [K14237]

The pathway described above: Aminoacyl-tRNA biosynthesis - Butyricimonas faecihominis
KEGG pathway bfh00970
Class: Genetic Information Processing > Translation
